One subsystem of 293424.4 (emmamglass/bacterialvaginosis_interactions), a genome-scale metabolic model of uncultured Gardnerella sp.: 5 reactions and 12 genes.
The model file names no subsystems; reactions are grouped by the subsystem or pathway that their identifiers have in BiGG, VMH, KEGG or MetaCyc, so a group may be only a fragment of its pathway.
Identifiers like blo:BL1643 are KEGG genes, often of other species, which seem to stand in for this genome's matching genes.

1. UDPglucose:alpha-D-galactose-1-phosphate uridylyltransferase, EC 2.7.7.12
   UDP-glucose + D-Galactose 1-phosphate ⇌ UDP-galactose + Glucose-1-phosphate  (cytosol)
   Genes: blo:BL1643 or gvh:HMPREF9231_0439

2. UDP-D-galactopyranose furanomutase, EC 5.4.99.9
   UDP-galactose ⇌ UDP-D-galacto-1,4-furanose  (cytosol)
   Genes: agv:OJF2_40660 or gva:HMPREF0424_1179

3. 4-epimerase, EC 5.1.3.2
   UDP-glucose ⇌ UDP-galactose  (cytosol)
   Genes: gvg:HMPREF0421_21174

4. Lactose galactohydrolase, EC 3.2.1.108
   beta-Lactose + H2O ⇌ beta D-Galactose + ALPHA-D-GLUCOSE  (cytosol)
   Genes: stv:V470_03170 or bbp:BBPR_0482 or bbi:BBIF_0507 or lrs:PX52LOC_03356 or alus:STSP2_02529

5. Sucrose Alpha-Glucohydrolase, EC 3.2.1.10, 3.2.1.20, 3.2.1.26
   Sucrose + H2O ⇌ D-Fructose + ALPHA-D-GLUCOSE  (cytosol)
   Genes: psn:Pedsa_0519 or gva:HMPREF0424_1332

Genes: blo:BL1643, gvh:HMPREF9231_0439, stv:V470_03170, bbp:BBPR_0482, bbi:BBIF_0507, lrs:PX52LOC_03356, alus:STSP2_02529, psn:Pedsa_0519, gva:HMPREF0424_1332, agv:OJF2_40660, gva:HMPREF0424_1179, gvg:HMPREF0421_21174

Subsystem: Galactose metabolism